Phytoene biosynthesis in Streptomyces glaucescens

Class: Carotenoid biosynthesis. Proteins placed by automatic annotation (unreviewed entries).

Other members. Genes: crtB (SGLAU_01550, A0A089X003), SGLAU_28270 (A0A089Z734)
